One subsystem of EMBL GEMs Deinococcus pimensis DSM 21231, a genome-scale metabolic model of Deinococcus pimensis DSM 21231: 17 reactions and 13 genes.
The model file names no subsystems; reactions are grouped by the subsystem or pathway that their identifiers have in BiGG, VMH, KEGG or MetaCyc, so a group may be only a fragment of its pathway.

reaction | equation | compartment | EC | gene rule | PMID
Adenylosuccinate synthase | L-Aspartate + GTP + IMP → N6-(1,2-Dicarboxyethyl)-AMP + GDP + 2 H+ + Phosphate | cytosol | 6.3.4.4 | WP_027482616.1 | -
Adenylsuccinate lyase | N6-(1,2-Dicarboxyethyl)-AMP ⇌ AMP + Fumarate | cytosol | 4.3.2.2 | WP_027481559.1 | -
Adenylosuccinate lyase | (S)-2-[5-Amino-1-(5-phospho-D-ribosyl)imidazole-4-carboxamido]succinate ⇌ 5-Amino-1-(5-Phospho-D-ribosyl)imidazole-4-carboxamide + Fumarate | cytosol | 4.3.2.2 | WP_027481559.1 | -
Phosphoribosylaminoimidazolecarboxamide formyltransferase | 10-Formyltetrahydrofolate + 5-Amino-1-(5-Phospho-D-ribosyl)imidazole-4-carboxamide ⇌ 5-Formamido-1-(5-phospho-D-ribosyl)imidazole-4-carboxamide + 5,6,7,8-Tetrahydrofolate | cytosol | 2.1.2.3 | WP_027483757.1 | -
IMP cyclohydrolase | H2O + IMP ⇌ 5-Formamido-1-(5-phospho-D-ribosyl)imidazole-4-carboxamide | cytosol | 3.5.4.10 | WP_027483757.1 | -
Phosphoribosylglycinamide formyltransferase | 10-Formyltetrahydrofolate + N1-(5-Phospho-D-ribosyl)glycinamide ⇌ N2-Formyl-N1-(5-phospho-D-ribosyl)glycinamide + H+ + 5,6,7,8-Tetrahydrofolate | cytosol | 2.1.2.2 | - | -
Phosphoribosylformylglycinamidine synthase | ATP + N2-Formyl-N1-(5-phospho-D-ribosyl)glycinamide + L-Glutamine + H2O → ADP + 2-(Formamido)-N1-(5-phospho-D-ribosyl)acetamidine + L-Glutamate + H+ + Phosphate | cytosol | 6.3.5.3 | WP_027481656.1 | -
Phosphoribosylaminoimidazole carboxylase | 5-amino-1-(5-phospho-D-ribosyl)imidazole + ATP + Bicarbonate → 5-phosphoribosyl-5-carboxyaminoimidazole + ADP + H+ + Phosphate | cytosol | 6.3.4.18 | WP_084474023.1 | -
Phosphoribosylaminoimidazole carboxylase (mutase rxn) | 5-amino-1-(5-phospho-D-ribosyl)imidazole-4-carboxylate ⇌ 5-phosphoribosyl-5-carboxyaminoimidazole | cytosol | 5.4.99.18 | - | -
CTP synthase (glutamine) | ATP + L-Glutamine + H2O + UTP → ADP + CTP + L-Glutamate + 2 H+ + Phosphate | cytosol | 6.3.4.2 | WP_027480755.1 | -
Glutamine phosphoribosyldiphosphate amidotransferase | L-Glutamine + H2O + 5-Phospho-alpha-D-ribose 1-diphosphate → L-Glutamate + Diphosphate + 5-Phospho-beta-D-ribosylamine | cytosol | 2.4.2.14 | WP_027481655.1 | -
Phosphoribosylglycinamide synthase | ATP + Glycine + 5-Phospho-beta-D-ribosylamine ⇌ ADP + N1-(5-Phospho-D-ribosyl)glycinamide + H+ + Phosphate | cytosol | 6.3.4.13 | WP_045233840.1 | -
IMP dehydrogenase | H2O + IMP + NAD+ → H+ + NADH + Xanthosine 5'-phosphate | cytosol | 1.1.1.205 | WP_027481266.1 or WP_045233457.1 | -
GMP synthase | ATP + Ammonium + Xanthosine 5'-phosphate → AMP + GMP + 2 H+ + Diphosphate | cytosol | 6.3.5.2 | WP_027482430.1 | -
Guanylate kinase  GMPdATP | DATP + GMP ⇌ DADP + GDP | cytosol | 2.7.4.8 | WP_027481126.1 | -
GMP synthase | ATP + L-Glutamine + H2O + Xanthosine 5'-phosphate → AMP + L-Glutamate + GMP + 2 H+ + Diphosphate | cytosol | 6.3.5.2 | WP_027482430.1 | -
Phosphoribosylaminoimidazolesuccinocarboxamide synthase | 5-amino-1-(5-phospho-D-ribosyl)imidazole-4-carboxylate + L-Aspartate + ATP → (S)-2-[5-Amino-1-(5-phospho-D-ribosyl)imidazole-4-carboxamido]succinate + ADP + H+ + Phosphate | cytosol | 6.3.2.6 | WP_027480820.1 | -

Subsystem: Purine and Pyrimidine Biosynthesis